L-arginine degradation via ADI pathway in Berryella intestinalis

Class: Amino-acid degradation. Proteins placed by automatic annotation (unreviewed entries).

Sub-pathway: carbamoyl phosphate from L-arginine
Step 1 of 2: arginine deiminase (EC 3.5.3.6). Genes: arcA (JI75_05705, A0A0A8B3Z4), arcA (JI75_08640, A0A0A8B7B5)
  L-arginine + H2O = L-citrulline + NH4(+) [RHEA:19597]
